Protoporphyrin-IX biosynthesis in Lachnotalea glycerini

Class: Porphyrin-containing compound metabolism. Proteins placed by automatic annotation (unreviewed entries).

Sub-pathway: 5-aminolevulinate from L-glutamyl-tRNA(Glu)
Step 1 of 2: glutamyl-tRNA reductase (EC 1.2.1.70). Genes: hemA (CG710_001050, A0A371JK90)
  (S)-4-amino-5-oxopentanoate + tRNA(Glu) + NADP(+) = L-glutamyl-tRNA(Glu) + NADPH + H(+) [RHEA:12344]
Step 2 of 2: glutamate-1-semialdehyde 2,1-aminomutase (EC 5.4.3.8). Genes: hemL (CG710_001065, A0A371JK88)
  (S)-4-amino-5-oxopentanoate = 5-aminolevulinate [RHEA:14265]

Sub-pathway: coproporphyrinogen-III from 5-aminolevulinate
Step 1 of 4: porphobilinogen synthase (EC 4.2.1.24). Genes: CG710_001060 (A0A318ETF6)
  2 5-aminolevulinate = porphobilinogen + 2 H2O + H(+) [RHEA:24064]
